Organism: Carpinus fangiana
Source: MapMan bin assignment (PLAZA 5.0)

Genes assigned to this bin (1):
- Cfa005337

MapMan bin: Photosynthesis > photophosphorylation > photosystem II > assembly > HCF244-OHP assembly factor complex > scaffold component HCF244
Identifier: 1.1.1.3.7.1
Parent bin: Photosynthesis > photophosphorylation > photosystem II > assembly > HCF244-OHP assembly factor complex
